One subsystem of Path2Models BMID000000141885, a genome-scale metabolic model of Marinomonas sp. (strain MWYL1): 33 reactions and 74 genes.
The model assigns no subsystems; reactions are grouped by the KEGG pathway of their KEGG reaction, so a group may be only a fragment of its pathway. Arrows are two-way because the pipeline did not curate directions.

1. 5-phosphoribosylamine:diphosphate phospho-alpha-D-ribosyltransferase (glutamate-amidating), EC 2.4.2.14
   H2O + L-glutamine zwitterion + 5-phosphoribosyl diphosphate <-> diphosphate(3-) + 5-phosphonato-D-ribosylaminium(1-) + L-glutamate  (intracellular)
   Genes: Mmwyl1_2048 or MetaCyc_GHKD_2071_MONOMER

2. hydrogen-carbonate:L-glutamine amido-ligase (ADP-forming, carbamate-phosphorylating), EC 6.3.5.5
   H2O + 2 ATP + L-glutamine zwitterion + bicarbonate <-> 2 H(+) + carbamoyl phosphate(2-) + 2 ADP + L-glutamate + phosphate  (intracellular)
   Genes: Mmwyl1_4034 or Mmwyl1_4035 or MetaCyc_GHKD_4132_MONOMER

3. carbamoyl-phosphate:L-aspartate carbamoyltransferase, EC 2.1.3.2
   H(+) + N-carbamoyl-L-aspartate(2-) + phosphate <-> carbamoyl phosphate(2-) + L-aspartate(1-)  (intracellular)
   Genes: Mmwyl1_0542 or MetaCyc_GHKD_542_MONOMER

4. IMP:L-aspartate ligase (GDP-forming), EC 6.3.4.4
   H(+) + IMP(2-) + L-aspartate(1-) + GTP <-> 2 H(+) + GDP(2-) + N(6)-(1,2-dicarboxylatoethyl)-AMP(4-) + phosphate  (intracellular)
   Genes: Mmwyl1_2626 or MetaCyc_GHKD_2687_MONOMER

5. N6-(1,2-dicarboxyethyl)AMP AMP-lyase (fumarate-forming), EC 4.3.2.2
   AMP + fumarate(2-) <-> N(6)-(1,2-dicarboxylatoethyl)-AMP(4-)  (intracellular)
   Genes: Mmwyl1_3268 or MetaCyc_GHKD_3337_MONOMER

6. N-Acetyl-L-aspartate amidohydrolase, EC 3.5.1.15
   H2O + N-acetyl-L-aspartate(2-) <-> acetate + L-aspartate(1-)  (intracellular)
   Genes: Mmwyl1_1144 or MetaCyc_GHKD_1377_MONOMER or MetaCyc_GHKD_2481_MONOMER or MetaCyc_GHKD_3130_MONOMER or MetaCyc_GHKD_1154_MONOMER

7. L-Asparagine amidohydrolase, EC 3.5.1.1, 3.5.1.38, 3.5.5.4
   NH4(+) + L-aspartate(1-) <-> L-asparagine zwitterion + H2O  (intracellular)
   Genes: Mmwyl1_2653 or Mmwyl1_4133 or MetaCyc_GHKD_3805_MONOMER or MetaCyc_GHKD_2715_MONOMER or MetaCyc_GHKD_4230_MONOMER

8. L-aspartate:ammonia ligase (AMP-forming), EC 6.3.1.1, 6.3.5.4
   H(+) + diphosphate(3-) + AMP + L-asparagine zwitterion <-> NH4(+) + ATP + L-aspartate(1-)  (intracellular)
   Genes: Mmwyl1_2653 or Mmwyl1_4133

9. aspartate racemase, EC 5.1.1.13
   D-aspartate(1-) <-> L-aspartate(1-)  (intracellular)
   Genes: Mmwyl1_3685 or MetaCyc_GHKD_3767_MONOMER

10. L-Aspartic acid:oxygen oxidoreductase (deaminating), EC 1.4.3.15, 1.4.3.16, 1.4.3.2
   H2O + dioxygen + L-aspartate(1-) <-> NH4(+) + hydrogen peroxide + oxaloacetate  (intracellular)
   Genes: Mmwyl1_1097

11. L-Aspartate ammonia-lyase, EC 3.5.1.38, 4.3.1.1
   NH4(+) + fumarate(2-) <-> L-aspartate(1-)  (intracellular)
   Genes: Mmwyl1_1905 or Mmwyl1_2652 or MetaCyc_GHKD_2714_MONOMER

12. L-Aspartate:2-oxoglutarate aminotransferase, EC 2.6.1.1
   oxaloacetate + L-glutamate <-> 2-oxoglutarate + L-aspartate(1-)  (intracellular)
   Genes: Mmwyl1_3552 or Mmwyl1_4445 or Mmwyl1_2271 or MetaCyc_GHKD_3621_MONOMER or MetaCyc_GHKD_4556_MONOMER

13. L-Alanine:2-oxoglutarate aminotransferase, EC 2.6.1.2
   pyruvate + L-glutamate <-> 2-oxoglutarate + L-alanine zwitterion  (intracellular)
   Genes: Mmwyl1_2271 or Mmwyl1_3552 or Mmwyl1_4445

14. L-Glutamate:NADP+ oxidoreductase (transaminating), EC 1.4.1.13
   H(+) + 2-oxoglutarate + L-glutamine zwitterion + NADPH <-> NADP(+) + 2 L-glutamate  (intracellular)
   Genes: Mmwyl1_4113 or Mmwyl1_4114 or Mmwyl1_1110 or Mmwyl1_1895 or Mmwyl1_3552 or Mmwyl1_4445 or MetaCyc_GHKD_4210_MONOMER

15. L-glutamate:NAD+ oxidoreductase (transaminating), EC 1.4.1.14
   H(+) + NADH(2-) + 2-oxoglutarate + L-glutamine zwitterion <-> NAD(+) + 2 L-glutamate  (intracellular)
   Genes: Mmwyl1_4113 or Mmwyl1_4114 or Mmwyl1_1110 or Mmwyl1_1895 or Mmwyl1_3552 or Mmwyl1_4445 or MetaCyc_GHKD_4210_MONOMER

16. L-glutamate:NAD+ oxidoreductase (deaminating), EC 1.4.1.2, 1.4.1.3, 1.4.1.4
   H2O + NAD(+) + L-glutamate <-> H(+) + NADH(2-) + NH4(+) + 2-oxoglutarate  (intracellular)
   Genes: Mmwyl1_1110 or Mmwyl1_1895 or Mmwyl1_3552 or Mmwyl1_4113 or Mmwyl1_4114 or Mmwyl1_4445 or MetaCyc_GHKD_1120_MONOMER

17. L-Glutamate:NADP+ oxidoreductase (deaminating), EC 1.4.1.13, 1.4.1.2, 1.4.1.3, 1.4.1.4
   H2O + NADP(+) + L-glutamate <-> H(+) + NH4(+) + 2-oxoglutarate + NADPH  (intracellular)
   Genes: Mmwyl1_1895 or Mmwyl1_1110 or Mmwyl1_3552 or Mmwyl1_4113 or Mmwyl1_4114 or Mmwyl1_4445 or MetaCyc_GHKD_4210_MONOMER or MetaCyc_GHKD_1918_MONOMER

18. 4-aminobutanoate:2-oxoglutarate aminotransferase, EC 2.6.1.19
   4-oxobutanoate + L-glutamate <-> 4-aminobutanoate + 2-oxoglutarate  (intracellular)
   Genes: Mmwyl1_0047 or MetaCyc_GHKD_47_MONOMER

19. 4-aminobutyrate transaminase (pyruvate dependent), EC 2.6.1.-, 2.6.1.96
   4-oxobutanoate + L-alanine zwitterion <-> 4-aminobutanoate + pyruvate  (intracellular)
   Genes: Mmwyl1_0047

20. L-Alanine:glyoxylate aminotransferase, EC 2.6.1.44
   pyruvate + glycine <-> L-alanine zwitterion + glyoxylate  (intracellular)
   Genes: Mmwyl1_2271

21. L-Alanine:NAD+ oxidoreductase (deaminating), EC 1.4.1.1
   H2O + L-alanine zwitterion + NAD(+) <-> H(+) + NADH(2-) + NH4(+) + pyruvate  (intracellular)
   Genes: Mmwyl1_2271

22. Succinate-semialdehyde:NAD+ oxidoreductase, EC 1.2.1.16, 1.2.1.24
   2 H(+) + NADH(2-) + succinate(2-) <-> 4-oxobutanoate + H2O + NAD(+)  (intracellular)
   Genes: Mmwyl1_0048 or Mmwyl1_0496 or Mmwyl1_0517 or Mmwyl1_1971 or Mmwyl1_2457 or Mmwyl1_3067 or Mmwyl1_3193 or Mmwyl1_4421

23. (S)-1-pyrroline-5-carboxylate:NAD+ oxidoreductase, EC 1.5.1.-, 1.5.1.12
   2 H2O + (S)-1-pyrroline-5-carboxylate + NAD(+) <-> H(+) + NADH(2-) + L-glutamate  (intracellular)
   Genes: Mmwyl1_4428

24. L-Glutamate:ammonia ligase (ADP-forming), EC 6.3.1.2
   H(+) + L-glutamine zwitterion + ADP + phosphate <-> NH4(+) + ATP + L-glutamate  (intracellular)
   Genes: Mmwyl1_0736 or Mmwyl1_3517 or Mmwyl1_3524 or Mmwyl1_3795 or MetaCyc_GHKD_738_MONOMER

25. L-Glutamine amidohydrolase, EC 1.4.1.13, 1.4.7.1, 3.5.1.2, 3.5.1.38, 4.3.3.6, 6.3.5.4, 6.3.5.5
   H2O + L-glutamine zwitterion <-> NH4(+) + L-glutamate  (intracellular)
   Genes: Mmwyl1_3795 or Mmwyl1_0736 or Mmwyl1_3517 or Mmwyl1_3524 or MetaCyc_GHKD_4132_MONOMER or MetaCyc_GHKD_4210_MONOMER or MetaCyc_GHKD_3886_MONOMER or MetaCyc_GHKD_4211_MONOMER

26. (S)-1-pyrroline-5-carboxylate:NADP+ oxidoreductase, EC 1.5.1.12
   2 H2O + (S)-1-pyrroline-5-carboxylate + NADP(+) <-> H(+) + NADPH + L-glutamate  (intracellular)
   Genes: Mmwyl1_4428 or MetaCyc_GHKD_4539_MONOMER or MetaCyc_GHKD_4540_MONOMER

27. L-glutamine:D-fructose-6-phosphate isomerase (deaminating), EC 2.6.1.16
   L-glutamine zwitterion + beta-D-fructofuranose 6-phosphate(2-) <-> 2-ammonio-2-deoxy-D-glucopyranose 6-phosphate(1-) + L-glutamate  (intracellular)
   Genes: Mmwyl1_0772 or Mmwyl1_1652 or MetaCyc_GHKD_774_MONOMER

28. L-aspartate:L-glutamine amido-ligase (AMP-forming), EC 6.3.5.4
   H2O + ATP + L-glutamine zwitterion + L-aspartate(1-) <-> H(+) + diphosphate(3-) + AMP + L-asparagine zwitterion + L-glutamate  (intracellular)
   Genes: Mmwyl1_2653 or Mmwyl1_4133 or Mmwyl1_4113 or Mmwyl1_4114

29. L-Citrulline:L-aspartate ligase (AMP-forming), EC 6.3.4.5
   H(+) + diphosphate(3-) + AMP + (N(omega)-L-arginino)succinate(1-) <-> L-citrulline zwitterion + ATP + L-aspartate(1-)  (intracellular)
   Genes: Mmwyl1_1533 or MetaCyc_GHKD_1548_MONOMER

30. L-alanine:oxaloacetate aminotransferase, EC 2.6.1.12
   pyruvate + L-aspartate(1-) <-> L-alanine zwitterion + oxaloacetate  (intracellular)
   Genes: Mmwyl1_2271

31. Carbon-dioxide:ammonia ligase (ADP-forming,carbamate-phosphorylating), EC 6.3.4.16
   3 H(+) + carbamoyl phosphate(2-) + 2 ADP + phosphate <-> CO(2) + NH4(+) + H2O + 2 ATP  (intracellular)
   Genes: MetaCyc_GHKD_4132_MONOMER

32. Succinate-semialdehyde:NADP+ oxidoreductase, EC 1.2.1.16, 1.2.1.79
   2 H(+) + succinate(2-) + NADPH <-> 4-oxobutanoate + H2O + NADP(+)  (intracellular)
   Genes: Mmwyl1_0048 or Mmwyl1_0496 or Mmwyl1_0517 or Mmwyl1_1971 or Mmwyl1_2457 or Mmwyl1_3067 or Mmwyl1_3193 or Mmwyl1_4421 or MetaCyc_GHKD_48_MONOMER or MetaCyc_GHKD_173_MONOMER or MetaCyc_GHKD_496_MONOMER or MetaCyc_GHKD_517_MONOMER or MetaCyc_GHKD_2518_MONOMER or MetaCyc_GHKD_3129_MONOMER or MetaCyc_GHKD_3255_MONOMER or MetaCyc_GHKD_4532_MONOMER

33. 2-(Nomega-L-arginino)succinate arginine-lyase (fumarate-forming), EC 4.3.2.1
   L-argininium(1+) + fumarate(2-) <-> (N(omega)-L-arginino)succinate(1-)  (intracellular)
   Genes: Mmwyl1_3590 or MetaCyc_GHKD_3659_MONOMER

Genes: Mmwyl1_2048, MetaCyc_GHKD_2071_MONOMER, Mmwyl1_3268, MetaCyc_GHKD_3337_MONOMER, Mmwyl1_2626, MetaCyc_GHKD_2687_MONOMER, Mmwyl1_4034, Mmwyl1_4035, MetaCyc_GHKD_4132_MONOMER, Mmwyl1_0542, MetaCyc_GHKD_542_MONOMER, Mmwyl1_1144, MetaCyc_GHKD_1377_MONOMER, MetaCyc_GHKD_2481_MONOMER, MetaCyc_GHKD_3130_MONOMER, MetaCyc_GHKD_1154_MONOMER, Mmwyl1_2653, Mmwyl1_4133, MetaCyc_GHKD_3805_MONOMER, MetaCyc_GHKD_2715_MONOMER, MetaCyc_GHKD_4230_MONOMER, Mmwyl1_3685, MetaCyc_GHKD_3767_MONOMER, Mmwyl1_1097, Mmwyl1_3552, Mmwyl1_4445, Mmwyl1_2271, MetaCyc_GHKD_3621_MONOMER, MetaCyc_GHKD_4556_MONOMER, Mmwyl1_1533, MetaCyc_GHKD_1548_MONOMER, Mmwyl1_1905, Mmwyl1_2652, MetaCyc_GHKD_2714_MONOMER, Mmwyl1_3590, MetaCyc_GHKD_3659_MONOMER, Mmwyl1_0048, Mmwyl1_0496, Mmwyl1_0517, Mmwyl1_1971, Mmwyl1_2457, Mmwyl1_3067, Mmwyl1_3193, Mmwyl1_4421, MetaCyc_GHKD_48_MONOMER, MetaCyc_GHKD_173_MONOMER, MetaCyc_GHKD_496_MONOMER, MetaCyc_GHKD_517_MONOMER, MetaCyc_GHKD_2518_MONOMER, MetaCyc_GHKD_3129_MONOMER, MetaCyc_GHKD_3255_MONOMER, MetaCyc_GHKD_4532_MONOMER, Mmwyl1_4113, Mmwyl1_4114, Mmwyl1_1110, Mmwyl1_1895, MetaCyc_GHKD_4210_MONOMER, MetaCyc_GHKD_1120_MONOMER, MetaCyc_GHKD_1918_MONOMER, Mmwyl1_0047, MetaCyc_GHKD_47_MONOMER, Mmwyl1_0736, Mmwyl1_3517, Mmwyl1_3524, Mmwyl1_3795, MetaCyc_GHKD_738_MONOMER, MetaCyc_GHKD_3886_MONOMER, MetaCyc_GHKD_4211_MONOMER, Mmwyl1_4428, MetaCyc_GHKD_4539_MONOMER, MetaCyc_GHKD_4540_MONOMER, Mmwyl1_0772, Mmwyl1_1652, MetaCyc_GHKD_774_MONOMER

Subsystem: Alanine, aspartate and glutamate metabolism